NAD biosynthesis in archaeon GW2011 AR15

Genome GCA_000830295.1 (Other_Archaea); 3 of 9 orthologous groups present.

- PncB, Nicotinate phosphoribosyltransferase (COG1488; EC 6.3.4.21): QT06_C0001G1230 (AJF62049.1, 459 aa)
  5-phospho-alpha-D-ribose 1-diphosphate + nicotinate + ATP + H2O = nicotinate beta-D-ribonucleotide + ADP + phosphate + diphosphate
- NadE, NAD+ synthase (COG0171; EC 6.3.1.5): QT06_C0001G1233 (AJF62052.1, 300 aa)
  deamido-NAD(+) + NH4(+) + ATP = AMP + diphosphate + NAD(+) + H(+)
- NadR, Nicotinamide mononucleotide adenylyltransferase (COG1056; EC 2.7.7.1): QT06_C0001G1235 (AJF62054.1, 214 aa)
  beta-nicotinamide D-ribonucleotide + ATP + H(+) = diphosphate + NAD(+)
Not found in this genome: NadB (COG0029), NadA (COG0379), NadC (COG0157), NadD (COG1057), PncC (COG1546), NadR3 (COG3172)
